# Redox homeostasis > glutathione-based redox regulation > glutathione degradation > oxoprolinase

Organism: Populus trichocarpa
Source: MapMan bin assignment (PLAZA 5.0)

Genes assigned to this bin (2):
- LOC7493539 (5-oxoprolinase 1)
- Potri.017G124400

Identifier: 10.3.2.2
Parent bin: Redox homeostasis > glutathione-based redox regulation > glutathione degradation
